MapMan bin: External stimuli response > gravity > sensing and signalling > regulatory protein factor (RLD)
Species: Triticum aestivum
Database: MapMan bin assignment (PLAZA 5.0)
Identifier: 26.3.1.3
Parent bin: External stimuli response > gravity > sensing and signalling

Genes assigned to this bin (6):
LOC123063587, LOC123072730, LOC123080907, LOC123103647, LOC123179875, LOC123185726
